RNA biosynthesis > RNA polymerase II-dependent transcription > transcription initiation > TATA box-binding protein (TBP) regulation
Triticum dicoccoides, MapMan bin assignment (PLAZA 5.0)

Identifier: 15.3.3.6
Parent bin: RNA biosynthesis > RNA polymerase II-dependent transcription > transcription initiation
Child terms with annotated genes: RNA biosynthesis > RNA polymerase II-dependent transcription > transcription initiation > TATA box-binding protein (TBP) regulation > NC2 regulator heterodimer (6); RNA biosynthesis > RNA polymerase II-dependent transcription > transcription initiation > TATA box-binding protein (TBP) regulation > TBP-associated factor (MOT1) (1)

RNA biosynthesis > RNA polymerase II-dependent transcription > transcription initiation > TATA box-binding protein (TBP) regulation > NC2 regulator heterodimer (6):
LOC119348796, TRIDC3AG063760, TRIDC4AG023960, LOC119285859, TRIDC3BG071600, LOC119284893

RNA biosynthesis > RNA polymerase II-dependent transcription > transcription initiation > TATA box-binding protein (TBP) regulation > TBP-associated factor (MOT1) (1):
- TRIDC1AG064870
